Pinobanksin biosynthesis

Organism: Oryza sativa aus subgroup
Source: Plant Reactome R-OKA-1119513; GO: flavonoid biosynthetic process (GO:0009813)

Inferred computationally, by protein orthology, from the curated rice pathway; names of forms and residue numbers follow that pathway's proteins.

Part of: Secondary metabolism

Steps:

Reaction 1: malonyl-CoA+(E)-cinnamoyl-CoA->pinocembrin chalcone+coenzyme A+CO2
Equation: 3 Mal-CoA + (E)-cinnamoyl-CoA -> pinocembrin chalcone + 3 CO2 + 4 CoA-SH
Compartment: cytosol
Catalyst: Homologues of chalcone synthase (LOC_OS11G32650.1), acyltransferase activity (EC 2.3)
Where:
  Mal-CoA = malonyl-CoA(5-)
  CoA-SH = coenzyme A(4-)
  Homologues of chalcone synthase (LOC_OS11G32650.1) = any of Os10t0167900-00, Os07t0271500-01, Os05t0213100-00, Os05t0212500-00, Os05t0212900-00, Os10t0177300-00

Members (6): Os05t0212500-00, Os05t0212900-00, Os05t0213100-00, Os07t0271500-01, Os10t0167900-00, Os10t0177300-00